Organism: Oryza alta
Source: MapMan bin assignment (PLAZA 5.0)

Genes assigned to this bin (2):
- GWHGAZTO085463
- GWHGAZTO036561

MapMan bin: Solute transport > carrier-mediated transport > VIT family > metal cation transporter (MEB)
Identifier: 24.2.12.2
Parent bin: Solute transport > carrier-mediated transport > VIT family
